Organism: Rattus norvegicus (translated from human by orthology)

Regulation collected from pathway and interaction resources:
Ripk3 activates [this gene product] [HINT, InnateDB, IntAct, KEGG, PhosphoSite, REACH, RLIMS-P, SIGNOR, Sparser, iPTMnet; PMID 22265413, 22265414, 24316671, 34811356, 23612963, 24703947, 26184911, 30029665, 34689152, 24012422, 24434512, 24901049, 25493335, 26024392, 26866270, 26967968, 27826146, 27832137, 27941671, 27959630, 28126382, 28807105, 29026104, 29066276, 29484439, 29598451, 30050058, 30140326, 30541583, 31164887, 31285421, 31766571, 31779177, 32457484, 32522477, 33392484, 33503908]
Axl activates [this gene product] [PhosphoSite, SIGNOR; PMID 31230815]
Mertk (Tyrosine-protein kinase Mer) activates [this gene product] [PhosphoSite, SIGNOR; PMID 31230815]
Tyro3 activates [this gene product] [PhosphoSite, SIGNOR; PMID 31230815]
Signalling regulators without a cited paper, each activates [this gene product]: Erbin, Hsp90aa1 [KEGG]
A0A0G2JSI8 regulates transcription of [this gene product] [HTRIdb; PMID 20610535]
Foxp3 regulates transcription of [this gene product] [HTRIdb; PMID 20554955]

Target: Mlkl
Identifier: A0A8I5ZV82